Beta-alanine metabolism in Comamonas aquatica NBRC 14918
Subsystem of AGORA2 Comamonas aquatica NBRC 14918, a genome-scale metabolic model of Comamonas aquatica NBRC 14918, version 2.01. It holds 5 reactions and 4 genes.

1. Aminobutyraldehyde Dehydrogenase, EC 1.2.1.-, 1.2.1.19, 1.2.1.3
   4-Aminobutanal + Water + Nicotinamide adenine dinucleotide → 4-Aminobutanoate + 2 proton + Nicotinamide adenine dinucleotide - reduced  (cytosol)
   Genes: CA2_RS13060 or CA2_RS00050
   Rhea 19108; KEGG R02549; MetaNetX MNXR95191

2. 4-Aminobutyraldehyde:nad[c]+ oxidoreductase, EC 1.2.1.3
   4-Aminobutanal + Water + Nicotinamide adenine dinucleotide phosphate ⇌ 4-Aminobutanoate + 2 proton + Nicotinamide adenine dinucleotide phosphate - reduced  (cytosol)
   Genes: CA2_RS13060 or CA2_RS00050
   MetaNetX MNXR14923

3. Aspartate 1-Decarboxylase, EC 4.1.1.11, 4.1.1.15
   L-aspartate + proton → beta-alanine + Carbon dioxide  (cytosol)
   Genes: CA2_RS03815
   Rhea 19500; KEGG R00489; MetaNetX MNXR96077

4. B-alanine-pyruvate aminotransferase, EC 2.6.1.18
   beta-alanine + Pyruvate ⇌ L-alanine + 3-oxopropanoate  (cytosol)
   Genes: CA2_RS12010
   MetaNetX MNXR738

5. Beta-Aminopropion Aldehyde:NAD+ Oxidoreductase
   beta-Aminopropion aldehyde + Water + Nicotinamide adenine dinucleotide → beta-alanine + 2 proton + Nicotinamide adenine dinucleotide - reduced  (cytosol)
   Genes: CA2_RS00050 or CA2_RS13060
   MetaNetX MNXR95891

Genes: CA2_RS13060, CA2_RS00050, CA2_RS12010, CA2_RS03815